Organism: Actinomadura harenae. Proteins placed by automatic annotation (unreviewed entries).

Sub-pathway: L-tryptophan from chorismate
Step 1 of 5: anthranilate synthase (EC 4.1.3.27). Genes: EBO15_30165 (A0A3M2LTF3)
  chorismate + L-glutamine = anthranilate + pyruvate + L-glutamate + H(+) [RHEA:21732]
Step 2 of 5: anthranilate phosphoribosyltransferase (EC 2.4.2.18). Genes: trpD (EBO15_35935, A0A3M2LRC5)
  N-(5-phospho-beta-D-ribosyl)anthranilate + diphosphate = 5-phospho-alpha-D-ribose 1-diphosphate + anthranilate [RHEA:11768]
Step 4 of 5: indole-3-glycerol-phosphate synthase (EC 4.1.1.48). Genes: trpC (EBO15_23370, A0A3M2LVA3)
  1-(2-carboxyphenylamino)-1-deoxy-D-ribulose 5-phosphate + H(+) = (1S,2R)-1-C-(indol-3-yl)glycerol 3-phosphate + CO2 + H2O [RHEA:23476]
Step 5 of 5: tryptophan synthase (EC 4.2.1.20). Genes: trpB (EBO15_41450, A0A3M2L9N2), trpA (EBO15_23380, A0A3M2LVK8), trpB (EBO15_23375, A0A3M2LWB3)
  (1S,2R)-1-C-(indol-3-yl)glycerol 3-phosphate + L-serine = D-glyceraldehyde 3-phosphate + L-tryptophan + H2O [RHEA:10532]

Pathway: L-tryptophan biosynthesis (amino-acid biosynthesis) in Actinomadura harenae.
